CDP-diacylglycerol biosynthesis in Zhongshania antarctica

Class: Phospholipid metabolism. Proteins placed by automatic annotation (unreviewed entries).

Sub-pathway: CDP-diacylglycerol from sn-glycerol 3-phosphate
Step 1 of 3: glycerol-3-phosphate 1-O-acyltransferase (EC 2.3.1.15). Genes: HNQ57_001176 (A0A840R2T3)
  sn-glycerol 3-phosphate + an acyl-CoA = a 1-acyl-sn-glycero-3-phosphate + CoA [RHEA:15325]
Step 3 of 3: phosphatidate cytidylyltransferase (EC 2.7.7.41). Genes: HNQ57_000406 (A0A840R0B6)
  a 1,2-diacyl-sn-glycero-3-phosphate + CTP + H(+) = a CDP-1,2-diacyl-sn-glycerol + diphosphate [RHEA:16229]
